3-deoxy-D-manno-octulosonate biosynthesis in Chitinophaga niabensis

Class: Carbohydrate biosynthesis. Proteins placed by automatic annotation (unreviewed entries).

Sub-pathway: 3-deoxy-D-manno-octulosonate from D-ribulose 5-phosphate
Step 2 of 3: 3-deoxy-8-phosphooctulonate synthase (EC 2.5.1.55). Genes: SAMN04488055_5840 (A0A1N6KHA2)
  D-arabinose 5-phosphate + phosphoenolpyruvate + H2O = 3-deoxy-alpha-D-manno-2-octulosonate-8-phosphate + phosphate [RHEA:14053]
